One subsystem of AGORA2 Bifidobacterium longum ERR2221141, a genome-scale metabolic model of Bifidobacterium longum ERR2221141, version 2.01: 35 reactions and 15 genes.

1. CDP-glycerol polyglycerophosphate glycerophosphotransferase
   N-Acetyl-beta-D-mannosaminyl-1,4-N-acetyl-D- glucosaminyldiphosphoundecaprenol + 45 CDPglycerol ⇌ 45 CMP + 45 proton + Prenol-45n teichoic acid  (cytosol)

2. D-alanine-polyphosphoribitol ligase
   45 D-alanine + 45 ATP + Prenol-45n teichoic acid → 45 AMP + 45 Water + 45 Diphosphate + Prenol-45n teichoic acid-alanine substituted  (cytosol)

3. Teichoic acid D-alanine substituted export
   Peptidoglycan polymer (n-1 subunits) + Prenol-45n teichoic acid-alanine substituted ⇌ glycerol teichoic acid (n=45), linked, D-ala substituted + Undecaprenyl phosphate  (cytosol)
   Genes: ERR2221141.contigs.RAST.CDS.553 and unknown gene

4. UDP-N-acetylglucosamine:undecaprenylphosphate N-acetylglucosamine -1-phosphate transferase, EC 2.7.8.33
   UDP-N-acetyl-alpha-D-glucosamine(2-) + Undecaprenyl phosphate → UMP + Undecaprenyl diphospho N-acetyl-glucosamine  (cytosol)
   Genes: ERR2221141.contigs.RAST.CDS.714

5. Minor teichoic acid synthesis (n=30)
   Water + 30 UDP-N-acetyl-D-galactosamine(2-) + 30 UDPglucose ⇌ minor teichoic acid (acetylgalactosamine glucose phosphate, n=30) + 30 UDP + 30 UMP  (cytosol)

6. phospho-N-acetylmuramoyl-pentapeptide-transferase (gamma-glutamate), EC 2.7.8.13
   UDP-N-acetylmuramoyl-L-alanyl-gamma-D-glutamyl-L-lysyl-D-alanyl-D-alanine + Undecaprenyl phosphate → Undecaprenyl-diphospho-N-acetylmuramoyl-L-alanyl-gamma-D-glutamyl-L-lysyl-D-alanyl-D-alanine + UMP  (cytosol)
   Genes: ERR2221141.contigs.RAST.CDS.195

7. UDP-N-acetylglucosamine-N-acetylmuramyl-(pentapeptide)pyrophosphoryl-undecaprenol N-acetylglucosamine transferase, EC 2.4.1.227
   Undecaprenyl-diphospho-N-acetylmuramoyl-L-alanyl-gamma-D-glutamyl-L-lysyl-D-alanyl-D-alanine + UDP-N-acetyl-alpha-D-glucosamine(2-) → proton + Undecaprenyl-diphospho-N-acetylmuramoyl-(N-acetylglucosamine)-L-alanyl-gamma-D-glutamyl-L-lysyl-D-alanyl-D-alanine + UDP  (cytosol)
   Genes: ERR2221141.contigs.RAST.CDS.192

8. glutamine synthetase (uaaGgla), EC 6.3.1.2
   ATP + Ammonium + Undecaprenyl-diphospho-N-acetylmuramoyl-(N-acetylglucosamine)-L-alanyl-gamma-D-glutamyl-L-lysyl-D-alanyl-D-alanine → ADP + proton + hydrogenphosphate + Undecaprenyl-diphospho-N-acetylmuramoyl-(N-acetylglucosamine)-L-alanyl-D-isoglutaminyl-L-lysyl-D-alanyl-D-alanine  (cytosol)
   Genes: ERR2221141.contigs.RAST.CDS.216 or ERR2221141.contigs.RAST.CDS.1945

9. phospho-N-acetylmuramoyl-pentapeptide-transferase (meso-2,6-diaminopimelate), EC 2.7.8.13
   Undecaprenyl phosphate + UDP-N-acetylmuramoyl-L-alanyl-D-glutamyl-meso-2,6-diaminopimeloyl-D-alanyl-D-alanine → Undecaprenyl-diphospho-N-acetylmuramoyl-L-alanyl-D-glutamyl-meso-2,6-diaminopimeloyl-D-alanyl-D-alanine + UMP  (cytosol)
   Genes: ERR2221141.contigs.RAST.CDS.195

10. UDP-N-acetylglucosamine-N-acetylmuramyl-(pentapeptide)pyrophosphoryl-undecaprenol N-acetylglucosamine transferase, EC 2.4.1.227
   UDP-N-acetyl-alpha-D-glucosamine(2-) + Undecaprenyl-diphospho-N-acetylmuramoyl-L-alanyl-D-glutamyl-meso-2,6-diaminopimeloyl-D-alanyl-D-alanine → proton + Undecaprenyl-diphospho-N-acetylmuramoyl-(N-acetylglucosamine)-L-ala-D-glu-meso-2,6-diaminopimeloyl-D-ala-D-ala + UDP  (cytosol)
   Genes: ERR2221141.contigs.RAST.CDS.192

11. glutamine synthetase (uaagmda), EC 6.3.1.2
   ATP + Ammonium + Undecaprenyl-diphospho-N-acetylmuramoyl-(N-acetylglucosamine)-L-ala-D-glu-meso-2,6-diaminopimeloyl-D-ala-D-ala → ADP + proton + hydrogenphosphate + Undecaprenyl-diphospho-N-acetylmuramoyl-(N-acetylglucosamine)-L-alanyl-D-glutaminyl-meso-2,6-diaminopimeloyl-D-alanyl-D-alanine  (cytosol)
   Genes: ERR2221141.contigs.RAST.CDS.1945 or ERR2221141.contigs.RAST.CDS.216

12. Peptidoglycan subunit synthesis
   Peptidoglycan polymer (n-1 subunits) + proton + Undecaprenyl-diphospho-N-acetylmuramoyl-(N-acetylglucosamine)-L-ala-D-glu-meso-2,6-diaminopimeloyl-D-ala-D-ala → Peptidoglycan polymer (n subunits) + Carbon dioxide + Undecaprenyl diphosphate  (cytosol)
   Genes: ERR2221141.contigs.RAST.CDS.1519

13. undecaprenyl-diphosphatase, EC 3.6.1.27
   Water + Undecaprenyl diphosphate → proton + hydrogenphosphate + Undecaprenyl phosphate  (cytosol)
   Genes: ERR2221141.contigs.RAST.CDS.1017

14. Teichoic acid glucose substituted export
   Peptidoglycan polymer (n-1 subunits) + Prenol-45n teichoic acid-glucose substituted ⇌ glycerol teichoic acid (n=45), linked, glucose substituted + Undecaprenyl phosphate  (cytosol)
   Genes: unknown gene and ERR2221141.contigs.RAST.CDS.553

15. Teichoic acid unsubstituted export
   Peptidoglycan polymer (n-1 subunits) + Prenol-45n teichoic acid ⇌ glycerol teichoic acid (n=45), linked, unsubstituted + Undecaprenyl phosphate  (cytosol)
   Genes: unknown gene and ERR2221141.contigs.RAST.CDS.553

16. Polyglycerol-phosphate alpha-glucosyltransferase
   Prenol-45n teichoic acid + 45 UDPglucose ⇌ 45 proton + Prenol-45n teichoic acid-glucose substituted + 45 UDP  (cytosol)

17. glucosamine-1-phosphate N-acetyltransferase, EC 2.3.1.157
   Acetyl-CoA + D-Glucosamine 1-phosphate → N-Acetyl-D-glucosamine 1-phosphate + Coenzyme A + proton  (cytosol)
   Genes: ERR2221141.contigs.RAST.CDS.526 and ERR2221141.contigs.RAST.CDS.526

18. glutamine synthetase (uaaAgld), EC 6.3.1.2
   ATP + Ammonium + Undecaprenyl-diphospho-N-acetylmuramoyl-(N-acetylglucosamine)-L-alanyl-D-glutamyl-L-lysyl-D-alanyl-D-alanine → ADP + proton + hydrogenphosphate + Undecaprenyl-diphospho-N-acetylmuramoyl-(N-acetylglucosamine)-L-alanyl-D-glutaminyl-L-lysyl-D-alanyl-D-alanine  (cytosol)
   Genes: ERR2221141.contigs.RAST.CDS.216 or ERR2221141.contigs.RAST.CDS.1945

19. phosphoglucosamine mutase, EC 5.4.2.10
   D-Glucosamine 1-phosphate ⇌ D-Glucosamine 6-phosphate  (cytosol)
   Genes: ERR2221141.contigs.RAST.CDS.1825

20. DTDP-4-Dehydrorhamnose 3, 5-Epimerase, EC 5.1.3.13
   dTDP-4-dehydro-6-deoxy-alpha-D-glucose(2-) → dTDP-4-dehydro-6-deoxy-L-mannose(2-)  (cytosol)
   Genes: ERR2221141.contigs.RAST.CDS.556

21. myristoyl-lipoteichoic acid synthesis (n=24), linked, N-acetylglucosamine substituted, EC 2.7.8.-
   Myristoyllipoteichoic acid (n=24), linked, unsubstituted + 24 UDP-N-acetyl-alpha-D-glucosamine(2-) ⇌ 24 proton + Myristoyllipoteichoic acid (n=24), linked, N-acetyl-D-glucosamine + 24 UDP  (cytosol)
   Genes: ERR2221141.contigs.RAST.CDS.714

22. palmitoyl-lipoteichoic acid synthesis (n=24), linked, N-acetylglucosamine substituted, EC 2.7.8.-
   Palmitoyllipoteichoic acid (n=24), linked, unsubstituted + 24 UDP-N-acetyl-alpha-D-glucosamine(2-) ⇌ 24 proton + Palmitoyllipoteichoic acid (n=24), linked, N-acetyl-D-glucosamine + 24 UDP  (cytosol)
   Genes: ERR2221141.contigs.RAST.CDS.714

23. stearoyl-lipoteichoic acid synthesis (n=24), linked, N-acetylglucosamine substituted, EC 2.7.8.-
   Stearoyllipoteichoic acid (n=24), linked, unsubstituted + 24 UDP-N-acetyl-alpha-D-glucosamine(2-) ⇌ 24 proton + Stearoyllipoteichoic acid (n=24), linked, N-acetyl-D-glucosamine + 24 UDP  (cytosol)
   Genes: ERR2221141.contigs.RAST.CDS.714

24. anteisopentadecanoyl-lipoteichoic acid synthesis (n=24), linked, N-acetylglucosamine substituted, EC 2.7.8.-
   Anteisopentadecanoyllipoteichoic acid (n=24), linked, unsubstituted + 24 UDP-N-acetyl-alpha-D-glucosamine(2-) ⇌ Anteisopentadecanoyllipoteichoic acid (n=24), linked, N-acetyl-D-glucosamine + 24 proton + 24 UDP  (cytosol)
   Genes: ERR2221141.contigs.RAST.CDS.714

25. anteisoheptadecanoyl-lipoteichoic acid synthesis (n=24), linked, N-acetylglucosamine substituted, EC 2.7.8.-
   Anteisoheptadecanoyllipoteichoic acid (n=24), linked, unsubstituted + 24 UDP-N-acetyl-alpha-D-glucosamine(2-) ⇌ Anteisoheptadecanoyllipoteichoic acid (n=24), linked, N-acetyl-D-glucosamine + 24 proton + 24 UDP  (cytosol)
   Genes: ERR2221141.contigs.RAST.CDS.714

26. isotetradecanoyl-lipoteichoic acid synthesis (n=24), linked, N-acetylglucosamine substituted, EC 2.7.8.-
   Isotetradecanoyllipoteichoic acid (n=24), linked, unsubstituted + 24 UDP-N-acetyl-alpha-D-glucosamine(2-) ⇌ 24 proton + Isotetradecanoyllipoteichoic acid (n=24), linked, N-acetyl-D-glucosamine + 24 UDP  (cytosol)
   Genes: ERR2221141.contigs.RAST.CDS.714

27. isopentadecanoyl-lipoteichoic acid synthesis (n=24), linked, N-acetylglucosamine substituted, EC 2.7.8.-
   Isopentadecanoyllipoteichoic acid (n=24), linked, unsubstituted + 24 UDP-N-acetyl-alpha-D-glucosamine(2-) ⇌ 24 proton + Isopentadecanoyllipoteichoic acid (n=24), linked, N-acetyl-D-glucosamine + 24 UDP  (cytosol)
   Genes: ERR2221141.contigs.RAST.CDS.714

28. isohexadecanoyl-lipoteichoic acid synthesis (n=24), linked, N-acetylglucosamine substituted, EC 2.7.8.-
   Isohexadecanoyllipoteichoic acid (n=24), linked, unsubstituted + 24 UDP-N-acetyl-alpha-D-glucosamine(2-) ⇌ 24 proton + Isohexadecanoyllipoteichoic acid (n=24), linked, N-acetyl-D-glucosamine + 24 UDP  (cytosol)
   Genes: ERR2221141.contigs.RAST.CDS.714

29. isoheptadecanoyl-lipoteichoic acid synthesis (n=24), linked, N-acetylglucosamine substituted, EC 2.7.8.-
   Isoheptadecanoyllipoteichoic acid (n=24), linked, unsubstituted + 24 UDP-N-acetyl-alpha-D-glucosamine(2-) ⇌ 24 proton + Isoheptadecanoyllipoteichoic acid (n=24), linked, N-acetyl-D-glucosamine + 24 UDP  (cytosol)
   Genes: ERR2221141.contigs.RAST.CDS.714

30. UDP-N-acetylenolpyruvoylglucosamine reductase, EC 1.1.1.158
   proton + Nicotinamide adenine dinucleotide phosphate - reduced + UDP-N-acetyl-3-O-(1-carboxyvinyl)-D-glucosamine → Nicotinamide adenine dinucleotide phosphate + UDP-N-acetylmuramate  (cytosol)
   Genes: ERR2221141.contigs.RAST.CDS.248

31. UDP-N-acetylmuramoyl-L-alanine synthetase, EC 6.3.2.8
   L-alanine + ATP + UDP-N-acetylmuramate → ADP + proton + hydrogenphosphate + UDP-N-acetylmuramoyl-L-alanine  (cytosol)
   Genes: ERR2221141.contigs.RAST.CDS.191

32. UDP-N-acetylmuramoyl-L-alanyl-D-glutamate synthetase, EC 6.3.2.9
   ATP + D-Glutamate + UDP-N-acetylmuramoyl-L-alanine → ADP + proton + hydrogenphosphate + UDP-N-acetylmuramoyl-L-alanyl-D-glutamate  (cytosol)
   Genes: ERR2221141.contigs.RAST.CDS.194

33. UDP-N-acetylmuramoyl-L-alanyl-D-glutamyl-meso-2,6-diaminopimelate synthetase, EC 6.3.2.13
   meso-2,6-Diaminoheptanedioate + ATP + UDP-N-acetylmuramoyl-L-alanyl-D-glutamate → ADP + proton + hydrogenphosphate + UDP-N-acetylmuramoyl-L-alanyl-D-gamma-glutamyl-meso-2,6-diaminopimelate  (cytosol)
   Genes: ERR2221141.contigs.RAST.CDS.197

34. UDP-N-acetylmuramoyl-L-alanyl-D-glutamyl-meso-2,6-diaminopimeloyl-D-alanyl-D-alanine synthetase, EC 6.3.2.15
   D-Alanyl-D-alanine + ATP + UDP-N-acetylmuramoyl-L-alanyl-D-gamma-glutamyl-meso-2,6-diaminopimelate → ADP + proton + hydrogenphosphate + UDP-N-acetylmuramoyl-L-alanyl-D-glutamyl-meso-2,6-diaminopimeloyl-D-alanyl-D-alanine  (cytosol)

35. Undecaprenyl diphosphate synthase, EC 2.5.1.31
   Farnesyl diphosphate + 8 Isopentenyl diphosphate → 8 Diphosphate + Undecaprenyl diphosphate  (cytosol)

Subsystem: Cell wall biosynthesis